Organism: Brassica rapa
Source: MapMan bin assignment (PLAZA 5.0)

Genes assigned to this bin (7):
BraA07t28142Z BraA02t05691Z BraA10t43893Z BraA01t00294Z BraA04t16779Z BraA03t15433Z BraA09t40075Z

MapMan bin: Protein modification > phosphorylation > CMGC protein kinase superfamily > protein kinase (SRPK)
Identifier: 18.4.3.5
Parent bin: Protein modification > phosphorylation > CMGC protein kinase superfamily
